# Ribosome - Suttonella sp. R2A3
KEGG pathway sutr03010
Organism: Suttonella sp. R2A3 (Prokaryotes > Bacteria > other Gammaproteobacteria > Suttonella)
The steps and any description are KEGG's general ones. This genome's genes are matched to them by orthology.
Class: Genetic Information Processing > Translation

## Genes
  rpsA (L0B52_00335): 30S ribosomal protein S1 [K02945]
  rpsB (L0B52_00375): 30S ribosomal protein S2 [K02967]
  rpsC (L0B52_05200): 30S ribosomal protein S3 [K02982]
  rpsD (L0B52_07850): 30S ribosomal protein S4 [K02986]
  rpsE (L0B52_07815): 30S ribosomal protein S5 [K02988]
  rpsF (L0B52_04795): 30S ribosomal protein S6 [K02990]
  rpsG (L0B52_05250): 30S ribosomal protein S7 [K02992]
  rpsH (L0B52_07800): 30S ribosomal protein S8 [K02994]
  rpsI (L0B52_09095): 30S ribosomal protein S9 [K02996]
  rpsJ (L0B52_05235): 30S ribosomal protein S10 [K02946]
  rpsK (L0B52_07845): 30S ribosomal protein S11 [K02948]
  rpsL (L0B52_05255): 30S ribosomal protein S12 [K02950]
  rpsM (L0B52_07840): 30S ribosomal protein S13 [K02952]
  rpsN (L0B52_05165): 30S ribosomal protein S14 [K02954]
  rpsO (L0B52_05945): 30S ribosomal protein S15 [K02956]
  rpsP (L0B52_03375): 30S ribosomal protein S16 [K02959]
  rpsQ (L0B52_05185): 30S ribosomal protein S17 [K02961]
  rpsR (L0B52_04800): 30S ribosomal protein S18 [K02963]
  rpsS (L0B52_05210): 30S ribosomal protein S19 [K02965]
  rpsT (L0B52_08285): 30S ribosomal protein S20 [K02968]
  rpsU (L0B52_08375): 30S ribosomal protein S21 [K02970]
  rplA (L0B52_05280): 50S ribosomal protein L1 [K02863]
  rplB (L0B52_05215): 50S ribosomal protein L2 [K02886]
  rplD (L0B52_05225): 50S ribosomal protein L4 [K02926]
  rplE (L0B52_05170): 50S ribosomal protein L5 [K02931]
  rplF (L0B52_07805): 50S ribosomal protein L6 [K02933]
  rplL (L0B52_05270): 50S ribosomal protein L7/L12 [K02935]
  rplI (L0B52_04805): 50S ribosomal protein L9 [K02939]
  rplJ (L0B52_05275): 50S ribosomal protein L10 [K02864]
  rplK (L0B52_05285): 50S ribosomal protein L11 [K02867]
  rplN (L0B52_05180): 50S ribosomal protein L14 [K02874]
  rplO (L0B52_07825): 50S ribosomal protein L15 [K02876]
  rplP (L0B52_05195): 50S ribosomal protein L16 [K02878]
  rplQ (L0B52_07860): 50S ribosomal protein L17 [K02879]
  rplR (L0B52_07810): 50S ribosomal protein L18 [K02881]
  rplS (L0B52_03390): 50S ribosomal protein L19 [K02884]
  rplT (L0B52_07645): 50S ribosomal protein L20 [K02887]
  rplU (L0B52_08405): 50S ribosomal protein L21 [K02888]
  rplV (L0B52_05205): 50S ribosomal protein L22 [K02890]
  rplW (L0B52_05220): 50S ribosomal protein L23 [K02892]
  rplX (L0B52_05175): 50S ribosomal protein L24 [K02895]
  L0B52_06245: 50S ribosomal protein L25/general stress protein Ctc [K02897]
  rpmA (L0B52_08410): 50S ribosomal protein L27 [K02899]
  rpmB (L0B52_02120): 50S ribosomal protein L28 [K02902]
  rpmC (L0B52_05190): 50S ribosomal protein L29 [K02904]
  rpmD (L0B52_07820): 50S ribosomal protein L30 [K02907]
  L0B52_02910: type B 50S ribosomal protein L31 [K02909]
  rpmF (L0B52_07020): 50S ribosomal protein L32 [K02911]
  rpmG (L0B52_02115): 50S ribosomal protein L33 [K02913]
  rpmH (L0B52_00690): 50S ribosomal protein L34 [K02914]
  rpmI (L0B52_07640): 50S ribosomal protein L35 [K02916]
  rpmJ (L0B52_07835): 50S ribosomal protein L36 [K02919]
